Organism: Edaphosphingomonas fennica. Proteins placed by automatic annotation (unreviewed entries).

Sub-pathway: phenylpyruvate from prephenate
Step 1 of 1: prephenate dehydratase (EC 4.2.1.51). Genes: CV103_04375 (A0A2T4I6U6)
  prephenate + H(+) = 3-phenylpyruvate + CO2 + H2O [RHEA:21648]

Pathway: L-phenylalanine biosynthesis (amino-acid biosynthesis) in Edaphosphingomonas fennica.
